# Nucleotide metabolism > pyrimidines > catabolism > pseudouridine catabolic pathway

Organism: Digitaria exilis
Source: MapMan bin assignment (PLAZA 5.0)

Nucleotide metabolism > pyrimidines > catabolism > pseudouridine catabolic pathway > pseudouridine kinase (PUKI) (2):
Dexi3B01G0026960, Dexi3A01G0026260

Nucleotide metabolism > pyrimidines > catabolism > pseudouridine catabolic pathway > pseudouridine monophosphate glycosylase (PUMY) (2):
- Dexi5B01G0027990
- Dexi5A01G0027800

Identifier: 6.2.4.7
Parent bin: Nucleotide metabolism > pyrimidines > catabolism
Child terms with annotated genes: Nucleotide metabolism > pyrimidines > catabolism > pseudouridine catabolic pathway > pseudouridine kinase (PUKI) (2); Nucleotide metabolism > pyrimidines > catabolism > pseudouridine catabolic pathway > pseudouridine monophosphate glycosylase (PUMY) (2)
